2060068.4 (emmamglass/ProbioticsAndWomensHealth): Pyruvate metabolism
Organism: Chimaeribacter coloradensis
19 reactions and 38 genes.
The model file names no subsystems; reactions are grouped by the subsystem or pathway that their identifiers have in BiGG, VMH, KEGG or MetaCyc, so a group may be only a fragment of its pathway.
The model names genes by KEGG entries, such as gth:Geoth_2538. These are probably homologs, not this organism's own genes.

1. (R)-S-Lactoylglutathione methylglyoxal-lyase (isomerizing) (rxn38132_c), EC 4.4.1.5
   (R)-S-Lactoylglutathione <-> 2-Oxopropanal + GSH  (cytosol)
   Genes: gth:Geoth_2538 or ppi:YSA_06744 or nwr:E3U44_15785 or serm:CLM71_10735 or bsol:FSW04_24995

2. Glyoxalase Ii (rxn33079_c), EC 3.1.2.6
   H2O + (R)-S-Lactoylglutathione <-> GSH + H+ + D-Lactate  (cytosol)
   Genes: luo:HHL09_24445 or serm:CLM71_04235 or eas:Entas_1434 or thc:TCCBUS3UF1_15590 or roc:HF520_14930 or nwe:SAMEA3174300_0861 or ttk:TST_0416

3. D-Lactate Dehydrogenase (rxn34235_c), EC 1.1.1.28
   D-Lactate + NAD <-> NADH + Pyruvate + H+  (cytosol)
   Genes: eame:GXP68_14520 or slq:M495_12950

4. 'malic' enzyme (rxn37872_c), EC 1.1.1.38, 1.1.1.39
   L-Malate + NAD <-> NADH + CO2 + Pyruvate  (cytosol)
   Genes: cyi:CBM981_0512 or smar:SM39_1001

5. Pyruvate Formate Lyase (rxn34258_c), EC 2.3.1.54
   CoA + Pyruvate <-> Acetyl-CoA + Formate  (cytosol)
   Genes: ssur:ATE40_005215 or psts:E05_10490 or sfw:WN53_21945

6. Acetyl Adenylate:Coa Acetyltransferase (rxn33484_c), EC 6.2.1.1
   CoA + Acetyl adenylate <-> AMP + Acetyl-CoA + H+  (cytosol)
   Genes: msv:Mesil_1587 or rah:Rahaq_0385 or lok:Loa_02491

7. Malate Synthase (rxn34244_c), EC 2.3.3.9, 4.1.3.2
   H2O + Acetyl-CoA + Glyoxalate -> CoA + H+ + L-Malate  (cytosol)
   Genes: csz:CSSP291_00225

8. Malate Dehydrogenase (Oxaloacetate Decarboxylating) (Nadp+) (rxn27983_c), EC 1.1.1.40
   NADP + L-Malate <-> NADPH + CO2 + Pyruvate  (cytosol)
   Genes: rah:Rahaq_1086

9. ATP:pyruvate, water phosphotransferase (rxn33266_c), EC 2.7.9.2
   H2O + ATP + Pyruvate -> Phosphate + AMP + Phosphoenolpyruvate + 3 H+  (cytosol)
   Genes: cnt:JT31_03495 or psts:E05_12450

10. Phosphoenolpyruvate Carboxylase (rxn32421_c), EC 4.1.1.31
   H2O + CO2 + Phosphoenolpyruvate <-> Phosphate + Oxaloacetate + H+  (cytosol)
   Genes: smw:SMWW4_v1c47140

11. (S)-Malate:(acceptor) oxidoreductase (rxn00935_c), EC 1.1.5.4
   FAD + L-Malate <-> Oxaloacetate + FADH2  (cytosol)
   Genes: rsl:RPSI07_mp0750 or raq:Rahaq2_0150

12. NTP:pyruvate O2-phosphotransferase (rxn01667_c), EC 2.7.1.40
   NTP + Pyruvate <-> NDP + Phosphoenolpyruvate + H+  (cytosol)
   Genes: eame:GXP68_09675 or eame:GXP68_08475

13. Pyruvate:Ubiquinone Oxidoreductase (rxn02253_c), EC 1.2.5.1
   Ferricytochrome b1 + H2O + Pyruvate <-> Ferrocytochrome b1 + CO2 + Acetate + 2 H+  (cytosol)
   Genes: smar:SM39_1128 or ege:EM595_2302

14. ATP:acetate adenylyltransferase (rxn32413_c), EC 6.2.1.1
   ATP + Acetate -> Acetyl adenylate + PPi  (cytosol)
   Genes: msv:Mesil_1587 or rah:Rahaq_0385 or lok:Loa_02491

15. L-Lactate Dehydrogenase (Ferricytochrome) (rxn35452_c), EC 1.1.2.3
   L-Lactate + 2 Cytochrome c3+ <-> Pyruvate + 2 H+ + 2 Cytochrome c2+  (cytosol)
   Genes: spiu:SPICUR_03650

16. Aldehyde Dehydrogenase (rxn38862_c), EC 1.2.1.22, 1.2.1.23, 1.2.1.3
   H2O + NAD + 2-Oxopropanal <-> NADH + Pyruvate + 2 H+  (cytosol)
   Genes: erwi:GN242_09785

17. D-Lactaldehyde Dehydrogenase (rxn33207_c), EC 1.1.1.21, 1.1.1.78, 1.1.1.79
   D-Lactaldehyde + NAD <-> NADH + H+ + 2-Oxopropanal  (cytosol)
   Genes: sply:Q5A_009695 or erwi:GN242_08290

18. Acylphosphatase (rxn34196_c), EC 3.6.1.7
   H2O + Acetylphosphate -> Phosphate + Acetate + H+  (cytosol)
   Genes: raq:Rahaq2_1619

19. (S)-lactaldehyde:NAD+ oxidoreductase (rxn30087_c), EC 1.2.1.-, 1.2.1.21, 1.2.1.22
   H2O + NAD + L-Lactaldehyde <-> NADH + 2 H+ + L-Lactate  (cytosol)
   Genes: erwi:GN242_09785

Genes: eame:GXP68_14520, slq:M495_12950, gth:Geoth_2538, ppi:YSA_06744, nwr:E3U44_15785, serm:CLM71_10735, bsol:FSW04_24995, luo:HHL09_24445, serm:CLM71_04235, eas:Entas_1434, thc:TCCBUS3UF1_15590, roc:HF520_14930, nwe:SAMEA3174300_0861, ttk:TST_0416, cyi:CBM981_0512, smar:SM39_1001, msv:Mesil_1587, rah:Rahaq_0385, lok:Loa_02491, sply:Q5A_009695, erwi:GN242_08290, ssur:ATE40_005215, psts:E05_10490, sfw:WN53_21945, smw:SMWW4_v1c47140, csz:CSSP291_00225, cnt:JT31_03495, psts:E05_12450, eame:GXP68_09675, eame:GXP68_08475, smar:SM39_1128, ege:EM595_2302, rah:Rahaq_1086, rsl:RPSI07_mp0750, raq:Rahaq2_0150, spiu:SPICUR_03650, raq:Rahaq2_1619, erwi:GN242_09785